Organism: Sediminispirochaeta smaragdinae DSM 11293, genome GCF_000143985.1 (Spirochaetota); 5 of 7 orthologous groups of one pathway present.

- NrdD, Anaerobic ribonucleoside-triphosphate reductase (COG1328; EC 1.1.98.6): SPIRS_RS07340 (WP_245537766.1, 811 aa)
  a ribonucleoside 5'-triphosphate + formate + H(+) = a 2'-deoxyribonucleoside 5'-triphosphate + CO2 + H2O
- Dcd, dCTP deaminase (COG0717; EC 3.5.4.13): SPIRS_RS00690 (WP_013252757.1, 180 aa)
  dCTP + H2O + H(+) = dUTP + NH4(+)
- Dut, dUTP pyrophosphatase (dUTPase) (COG0756; EC 3.6.1.23): SPIRS_RS10280 (WP_013254620.1, 145 aa)
  dUTP + H2O = dUMP + diphosphate + H(+)
- ThyX, Thymidylate synthase, FAD-dependent (COG1351; EC 2.1.1.148): SPIRS_RS20670 (WP_013256643.1, 279 aa)
  dUMP + (6R)-5,10-methylene-5,6,7,8-tetrahydrofolate + NADPH + H(+) = dTMP + (6S)-5,6,7,8-tetrahydrofolate + NADP(+)
- Tmk, Thymidylate kinase (COG0125; EC 2.7.4.9): SPIRS_RS10210 (WP_013254606.1, 206 aa)
  dTMP + ATP = dTDP + ADP
Not found in this genome: Dut2 (COG4508), ThyA (COG0207)

Pathway or system: Thymidylate biosynthesis.
